Organism: Lutimaribacter saemankumensis. Proteins placed by automatic annotation (unreviewed entries).

Sub-pathway: (R)-lactate from methylglyoxal
Step 2 of 2: hydroxyacylglutathione hydrolase (EC 3.1.2.6). Genes: gloB (SAMN05421850_106210, A0A1G8PFU2)
  an S-(2-hydroxyacyl)glutathione + H2O = a 2-hydroxy carboxylate + glutathione + H(+) [RHEA:21864]

Pathway: methylglyoxal degradation (secondary metabolite metabolism) in Lutimaribacter saemankumensis.
